EMBL GEMs Nocardioides halotolerans DSM 19273: Central Metabolism
Organism: Nocardioides halotolerans DSM 19273
3 reactions and 7 genes.
The model file names no subsystems; reactions are grouped by the subsystem or pathway that their identifiers have in BiGG, VMH, KEGG or MetaCyc, so a group may be only a fragment of its pathway.

1. Isobutyryl-CoA mutase (IBTMr), EC 5.4.99.13
   Butanoyl-CoA <=> Isobutyryl-CoA  (cytosol)
   Genes: WP_028650298.1 and WP_084152321.1

2. Inositol 2-dehydrogenase (INS2D), EC 1.1.1.18
   Myo-Inositol + Nicotinamide adenine dinucleotide => H+ + Nicotinamide adenine dinucleotide - reduced + 2-Inosose  (cytosol)
   Genes: WP_051247665.1 or WP_084152136.1

3. 3-oxoacid CoA-transferase (Succinyl-CoA: acetoacetate) (OCOAT1), EC 2.8.3.5
   Acetoacetate + Succinyl-CoA => Acetoacetyl-CoA + Succinate  (cytosol)
   Genes: WP_051248080.1 or (WP_028653116.1 and WP_028653117.1)